Organism: Oropetium thomaeum
Source: MapMan bin assignment (PLAZA 5.0)

Genes assigned to this bin (1):
- Ot_Chr4_g01351

MapMan bin: Protein biosynthesis > ribosome biogenesis > rRNA biosynthesis > post-transcriptional rRNA modification > methylation > C/D small nucleolar ribonucleoprotein (snoRNP) rRNA methylation complex > snoRNP scaffold component Nop56
Identifier: 17.1.1.2.1.5.2
Parent bin: Protein biosynthesis > ribosome biogenesis > rRNA biosynthesis > post-transcriptional rRNA modification > methylation > C/D small nucleolar ribonucleoprotein (snoRNP) rRNA methylation complex
